Fructose and mannose metabolism - Haemophilus parainfluenzae
KEGG pathway hpr00051
Organism: Haemophilus parainfluenzae (Prokaryotes > Bacteria > other Gammaproteobacteria > Haemophilus)
Derived from the reference map by orthology, which does not show that the pathway is active here.
Class: Metabolism > Carbohydrate metabolism

GDP-Man biosynthesis, Fru-6P => GDP-Man (module M01000, partly present):
1. D-Fructose 6-phosphate <=> D-Mannose 6-phosphate. D-Mannose 6-phosphate <=> D-Fructose 6-phosphate (R00772, EC 5.3.1.8). Catalysed by mannose-6-phosphate isomerase: PARA_19850.
2. D-Mannose 6-phosphate <=> D-Mannose 1-phosphate (R01818, EC 5.4.2.8). Catalysed by phosphomannomutase: PARA_08830.
3. D-Mannose 1-phosphate => GDP-mannose. Reaction R00885. No gene is listed for this step.

Further reactions:
- D-Fructose => D-Fructose 6-phosphate. ATP + D-Fructose <=> ADP + D-Fructose 6-phosphate (R00760, EC 2.7.1.4). Catalysed by fructokinase: PARA_15180.
- D-Fructose 6-phosphate => D-Fructose 1,6-bisphosphate. ATP + D-Fructose 6-phosphate <=> ADP + D-Fructose 1,6-bisphosphate (R00756, EC 2.7.1.11). Catalysed by 6-phosphofructokinase 1: PARA_09800.
- D-Fructose 1,6-bisphosphate => D-Fructose 6-phosphate. D-Fructose 1,6-bisphosphate + H2O <=> D-Fructose 6-phosphate + Orthophosphate (R00762, EC 3.1.3.11). Catalysed by fructose-1,6-bisphosphatase II: PARA_05880; fructose-1,6-bisphosphatase I: PARA_18310.
- D-Fructose 1,6-bisphosphate <=> D-Glyceraldehyde 3-phosphate. D-Fructose 1,6-bisphosphate <=> Glycerone phosphate + D-Glyceraldehyde 3-phosphate (R01068, EC 4.1.2.13). Catalysed by fructose-bisphosphate aldolase, class II: PARA_08440.
- D-Glyceraldehyde 3-phosphate <=> Glycerone phosphate (R01015, EC 5.3.1.1). Catalysed by triosephosphate isomerase (TIM): PARA_04930.
- D-Fructose 1-phosphate <=> Glycerone phosphate + D-Glyceraldehyde (R02568, EC 4.1.2.13). Catalysed by fructose-bisphosphate aldolase, class II: PARA_08440.
- D-Fructose 1-phosphate => D-Fructose 1,6-bisphosphate. ATP + D-Fructose 1-phosphate <=> ADP + D-Fructose 1,6-bisphosphate (R13203, EC 2.7.1.56). Catalysed by 1-phosphofructokinase: PARA_05380.
- D-Fructose => D-Fructose 1-phosphate. Protein N(pi)-phospho-L-histidine + D-Fructose <=> Protein histidine + D-Fructose 1-phosphate (R03232, EC 2.7.1.202). Catalysed by fructose PTS system EIIBC or EIIC component: PARA_05370.
- D-Mannose => D-Mannose 6-phosphate. Protein N(pi)-phospho-L-histidine + D-Mannose <=> Protein histidine + D-Mannose 6-phosphate (R02630, EC 2.7.1.191). Catalysed by mannose PTS system EIIAB component: PARA_03590; mannose PTS system EIIC component: PARA_03600; mannose PTS system EIID component: PARA_03610.
